Pathway: beta-Lactam resistance - Marinilactibacillus sp. 15R
KEGG pathway marr01501
Organism: Marinilactibacillus sp. 15R (Prokaryotes > Bacteria > Bacilli > Marinilactibacillus)
Projected from a reference pathway through KEGG orthologs, so not all of it need apply to this organism.
Class: Human Diseases > Drug resistance: antimicrobial

[Interactions and regulation (reference wiring, genes placed by orthology)]
  beta-Lactam antibiotics inhibits BKP56_09395 [mrcA], BKP56_12200 [pbp1b], BKP56_07375 [pbp2A] and BKP56_12015 [abcA].
  beta-Lactam antibiotics indirectly activates BKP56_04135 [oppA] group (BKP56_04135 [oppA], BKP56_05300 [oppA], BKP56_05310 [oppB], BKP56_05315 [oppC], BKP56_05320 [oppD], BKP56_13275 [oppD], BKP56_05325 [oppF], BKP56_13270 [oppF]).

[Genes]
  BKP56_04135: peptide ABC transporter substrate-binding protein [K15580]
  BKP56_05300: peptide ABC transporter substrate-binding protein [K15580]
  BKP56_05310: peptide ABC transporter permease [K15581]
  BKP56_05315: peptide ABC transporter permease [K15582]
  BKP56_05320: peptide ABC transporter ATP-binding protein [K15583]
  BKP56_13275: peptide ABC transporter ATP-binding protein [K15583]
  BKP56_05325: ABC transporter ATP-binding protein [K10823]
  BKP56_13270: peptide ABC transporter ATP-binding protein [K10823]
  BKP56_12015: multidrug ABC transporter permease [K18104; EC 7.6.2.2]
  BKP56_09395: peptidoglycan glycosyltransferase [K05366; EC 2.4.99.28, 3.4.16.4]
  BKP56_12200: hypothetical protein [K03693]
  BKP56_07375: penicillin-binding protein [K12555; EC 2.4.99.28, 3.4.16.4]
